Protein modification > phosphorylation > STE protein kinase superfamily > protein kinase (MAP3K-WNK)
Oryza brachyantha, MapMan bin assignment (PLAZA 5.0)

Identifier: 18.4.2.4
Parent bin: Protein modification > phosphorylation > STE protein kinase superfamily

Genes assigned to this bin (9):
- LOC102701558 (probable serine/threonine-protein kinase WNK3)
- LOC102702222 (probable serine/threonine-protein kinase WNK6)
- LOC102702984 (probable serine/threonine-protein kinase WNK8)
- LOC102708963 (probable serine/threonine-protein kinase WNK4)
- LOC102710646 (probable serine/threonine-protein kinase WNK9)
- LOC102711714 (probable serine/threonine-protein kinase WNK1)
- LOC102718288 (probable serine/threonine-protein kinase WNK5)
- LOC102721868 (probable serine/threonine-protein kinase WNK8)
- OB05G10620
